Organism: Planotetraspora phitsanulokensis. Proteins placed by automatic annotation (unreviewed entries).

Sub-pathway: FAD from FMN
Step 1 of 1: FAD synthase (EC 2.7.7.2); riboflavin kinase (EC 2.7.1.26). Genes: Pph01_39330 (A0A8J3XFA9)
  FMN + ATP + H(+) = FAD + diphosphate [RHEA:17237]
  riboflavin + ATP = FMN + ADP + H(+) [RHEA:14357]

Pathway: FAD biosynthesis (cofactor biosynthesis) in Planotetraspora phitsanulokensis.
